A KEGG organism pathway
Organism: Chryseobacterium glaciei (Prokaryotes > Bacteria > Bacteroidota > Chryseobacterium)
Genes are placed on KEGG's reference pathway by orthology. The organism may not use every step.

Reaction sequence 1 (genes listed for only part of it):
1. Geranylgeranyl diphosphate => Prephytoene diphosphate. 2 Geranylgeranyl diphosphate <=> Diphosphate + Prephytoene diphosphate (R02065, EC 2.5.1.32). Catalysed by 15-cis-phytoene synthase: A0O34_20920.
2. Prephytoene diphosphate => 15-cis-Phytoene. Prephytoene diphosphate <=> Diphosphate + 15-cis-Phytoene (R04218, EC 2.5.1.32). Catalysed by 15-cis-phytoene synthase: A0O34_20920.
3. 15-cis-Phytoene => 15,9'-dicis-Phytofluene. Reaction R09653. No gene is listed for this step.
4. 15,9'-dicis-Phytofluene => 9,15,9'-tricis-zeta-Carotene. Reaction R09654. No gene is listed for this step.
5. 9,15,9'-tricis-zeta-Carotene => 9,9'-dicis-zeta-Carotene. Reaction R09655. No gene is listed for this step.
6. 9,9'-dicis-zeta-Carotene => 7,9,9'-tricis-Neurosporene. Reaction R09656. No gene is listed for this step.
7. 7,9,9'-tricis-Neurosporene => 7,9,7',9'-tetracis-Lycopene. Reaction R09658. No gene is listed for this step.
8. 7,9,7',9'-tetracis-Lycopene => Lycopene. Reaction R07512. No gene is listed for this step.
9. From the product of step 2: 15-cis-Phytoene => all-trans-Phytofluene. 15-cis-Phytoene + Acceptor <=> all-trans-Phytofluene + Reduced acceptor (R09692, EC 1.3.99.28, 1.3.99.29, 1.3.99.31). Catalysed by phytoene desaturase: A0O34_20925.
10. all-trans-Phytofluene => all-trans-zeta-Carotene. all-trans-Phytofluene + Acceptor <=> all-trans-zeta-Carotene + Reduced acceptor (R04787, EC 1.3.99.28, 1.3.99.29, 1.3.99.31). Catalysed by phytoene desaturase: A0O34_20925.
11. all-trans-zeta-Carotene => all-trans-Neurosporene. all-trans-zeta-Carotene + Reduced acceptor + Oxygen <=> all-trans-Neurosporene + 2 H2O + Acceptor (R04798, EC 1.3.99.26, 1.3.99.28, 1.3.99.31). Catalysed by phytoene desaturase: A0O34_20925.
12. all-trans-Neurosporene => Lycopene. all-trans-Neurosporene + Reduced acceptor + Oxygen <=> Lycopene + Acceptor + 2 H2O (R04800, EC 1.3.99.26, 1.3.99.31). Catalysed by phytoene desaturase: A0O34_20925.

Reaction sequence 2 (genes listed for only part of it):
1. Lycopene => gamma-Carotene. Reaction R05341. No gene is listed for this step.
2. gamma-Carotene => beta-Carotene. Reaction R03824. No gene is listed for this step.
3. beta-Carotene => beta-Cryptoxanthin. beta-Carotene + 2 Reduced ferredoxin + H+ + Oxygen <=> beta-Cryptoxanthin + 2 Oxidized ferredoxin + H2O (R07558, EC 1.14.15.24). Catalysed by beta-carotene 3-hydroxylase: A0O34_20910.
4. beta-Cryptoxanthin => Zeaxanthin. beta-Cryptoxanthin + 2 Reduced ferredoxin + H+ + Oxygen <=> Zeaxanthin + 2 Oxidized ferredoxin + H2O (R07559, EC 1.14.15.24). Catalysed by beta-carotene 3-hydroxylase: A0O34_20910.

Further reactions:
alpha-Carotene => Zeinoxanthin. alpha-Carotene + 2 Reduced ferredoxin + H+ + Oxygen <=> Zeinoxanthin + 2 Oxidized ferredoxin + H2O (R07530, EC 1.14.15.24). Catalysed by beta-carotene 3-hydroxylase: A0O34_20910.
Canthaxanthin => Phoenicoxanthin. Canthaxanthin + 2 Reduced ferredoxin + H+ + Oxygen <=> Phoenicoxanthin + 2 Oxidized ferredoxin + H2O (R07568, EC 1.14.15.24). Catalysed by beta-carotene 3-hydroxylase: A0O34_20910.
Phoenicoxanthin => Astaxanthin. Phoenicoxanthin + 2 Reduced ferredoxin + H+ + Oxygen <=> Astaxanthin + 2 Oxidized ferredoxin + H2O (R07572, EC 1.14.15.24). Catalysed by beta-carotene 3-hydroxylase: A0O34_20910.
Prephytoene diphosphate => 15-cis-Phytoene. Prephytoene diphosphate <=> all-trans-Phytoene + Diphosphate (R07270, EC 2.5.1.32). Catalysed by 15-cis-phytoene synthase: A0O34_20920.
alpha-Cryptoxanthin => Lutein. alpha-Cryptoxanthin + 2 Reduced ferredoxin + H+ + Oxygen <=> Lutein + 2 Oxidized ferredoxin + H2O (R07851, EC 1.14.15.24). Catalysed by beta-carotene 3-hydroxylase: A0O34_20910.
Echinenone => 3'-Hydroxyechinenone. Echinenone + 2 Reduced ferredoxin + H+ + Oxygen <=> 3'-Hydroxyechinenone + 2 Oxidized ferredoxin + H2O (R07561, EC 1.14.15.24). Catalysed by beta-carotene 3-hydroxylase: A0O34_20910.
3'-Hydroxyechinenone => Adonixanthin. 3'-Hydroxyechinenone + 2 Reduced ferredoxin + H+ + Oxygen <=> Adonixanthin + 2 Oxidized ferredoxin + H2O (R07569, EC 1.14.15.24). Catalysed by beta-carotene 3-hydroxylase: A0O34_20910.
Echinenone => 3-Hydroxyechinenone. Echinenone + 2 Reduced ferredoxin + H+ + Oxygen <=> 3-Hydroxyechinenone + 2 Oxidized ferredoxin + H2O (R07562, EC 1.14.15.24). Catalysed by beta-carotene 3-hydroxylase: A0O34_20910.
3-Hydroxyechinenone => Adonixanthin. 3-Hydroxyechinenone + 2 Reduced ferredoxin + H+ + Oxygen <=> Adonixanthin + 2 Oxidized ferredoxin + H2O (R07570, EC 1.14.15.24). Catalysed by beta-carotene 3-hydroxylase: A0O34_20910.

The pathway described above: Carotenoid biosynthesis - Chryseobacterium glaciei
KEGG pathway chh00906
Class: Metabolism > Metabolism of terpenoids and polyketides

Modules complete in this genome:
Lycopene biosynthesis, geranylgeranyl-PP => lycopene (M00097)
